Propanoyl-CoA degradation in Trogon melanurus

Class: Metabolic intermediate metabolism. Proteins placed by automatic annotation (unreviewed entries).

Sub-pathway: succinyl-CoA from propanoyl-CoA
Step 1 of 3: propionyl-CoA carboxylase (EC 6.4.1.3). Genes: Pcca (TROMEL_R13201, A0A7L0EDZ2)
  propanoyl-CoA + hydrogencarbonate + ATP = (S)-methylmalonyl-CoA + ADP + phosphate + H(+) [RHEA:23720]
  butanoyl-CoA + hydrogencarbonate + ATP = (2S)-ethylmalonyl-CoA + ADP + phosphate + H(+) [RHEA:59520]
